Murein Recycling in Comamonas kerstersii 8943
Subsystem of EMBL GEMs Comamonas kerstersii 8943, a genome-scale metabolic model of Comamonas kerstersii 8943. It holds 31 reactions and 19 genes.
The model file names no subsystems; reactions are grouped by the subsystem or pathway that their identifiers have in BiGG, VMH, KEGG or MetaCyc, so a group may be only a fragment of its pathway.

1. Murein D,D-endopeptidase (murein5px4p) (periplasm) (MDDEP3pp)
   H2O + Two disacharide linked murein units, pentapeptide crosslinked tetrapeptide (A2pm->D-ala) (middle of chain) → Two linked disacharide pentapeptide and tetrapeptide murein units (uncrosslinked, middle of chain)  (periplasm)
   Genes: pbpG or WP_080025190.1

2. Murein D,D-endopeptidase (murein4px4px4p) (periplasm) (MDDEP4pp)
   H2O + Three disacharide linked murein units (tetrapeptide crosslinked tetrapeptide (A2pm->D-ala) & tetrapeptide corsslinked tetrapeptide (A2pm->D-ala)) (middle of chain) → Three disacharide linked murein units (tetrapeptide crosslinked tetrapeptide (A2pm->D-ala), one uncrosslinked tetrapaptide) (middle of chain)  (periplasm)
   Genes: pbpG or WP_080025190.1

3. Murein lytic transglycosylase (murein4px4p4p) (periplasm) (MLTGY4pp)
   Three disacharide linked murein units (tetrapeptide crosslinked tetrapeptide (A2pm->D-ala), one uncrosslinked tetrapaptide) (middle of chain) → N-Acetyl-D-glucosamine(anhydrous)N-Acetylmuramyl-tetrapeptide + Two disacharide linked murein units, tetrapeptide corsslinked tetrapeptide (A2pm->D-ala) (middle of chain)  (periplasm)
   Genes: B5M06_RS00795 or mltA or B5M06_RS03415 or mltB or WP_080025202.1

4. N-Acetyl-D-glucosamine(anhydrous)N-Acetylmuramyl-tetrapeptide amidase (periplasm) (AGM4PApp)
   N-Acetyl-D-glucosamine(anhydrous)N-Acetylmuramyl-tetrapeptide + H2O → L-alanine-D-glutamate-meso-2,6-diaminoheptanedioate-D-alanine + N-Acetyl-D-glucosamine(anhydrous)N-Acetylmuramic acid  (periplasm)
   Genes: B5M06_RS01385

5. Tetrapeptide L,D-carboxypeptidase (periplasm) (4PCPpp)
   L-alanine-D-glutamate-meso-2,6-diaminoheptanedioate-D-alanine + H2O → L-alanine-D-glutamate-meso-2,6-diaminoheptanedioate + D-Alanine  (periplasm)

6. Tripeptide (LalaDgluMdap) transport via ABC system (periplasm) (3PEPTabcpp)
   ATP [cytosol] + H2O [cytosol] + L-alanine-D-glutamate-meso-2,6-diaminoheptanedioate [periplasm] → L-alanine-D-glutamate-meso-2,6-diaminoheptanedioate [cytosol] + ADP [cytosol] + H+ [cytosol] + Phosphate [cytosol]

7. UDP-N-acetylmuramate:L-alanyl-gamma-D-glutamyl-meso-diaminopimelate ligase (UM3PL)
   L-alanine-D-glutamate-meso-2,6-diaminoheptanedioate + ATP + UDP-N-acetylmuramate → ADP + H+ + Phosphate + UDP-N-acetylmuramoyl-L-alanyl-D-gamma-glutamyl-meso-2,6-diaminopimelate  (cytosol)
   Genes: mpl

8. GlcNAc-anhMurNAc transport in via proton symport (periplasm) (AGMt2pp)
   N-Acetyl-D-glucosamine(anhydrous)N-Acetylmuramic acid [periplasm] + H+ [periplasm] → N-Acetyl-D-glucosamine(anhydrous)N-Acetylmuramic acid [cytosol] + H+ [cytosol]
   Genes: B5M06_RS05445

9. N-Acetyl-D-glucosamine(anhydrous)N-Acetylmuramyl beta -1,4-N-acetylglucosaminidase (AGMH)
   N-Acetyl-D-glucosamine(anhydrous)N-Acetylmuramic acid + H2O → N-Acetyl-D-glucosamine + 1,6-anhydrous-N-Acetylmuramate  (cytosol)
   Genes: nagZ

10. N-acetylglucosamine kinase (ACGAMK), EC 2.7.1.59
   N-Acetyl-D-glucosamine + ATP → N-Acetyl-D-glucosamine 6-phosphate + ADP + H+  (cytosol)

11. 1,6-anhydrous-N-Acetylmuramate kinase (ANHMK)
   1,6-anhydrous-N-Acetylmuramate + ATP + H2O → N-acetylmuramate 6-phosphate + ADP + H+  (cytosol)
   Genes: B5M06_RS07450

12. GlcNAc-anhMurNAc tetrapeptide transport in via proton symport (periplasm) (AGM4Pt2pp)
   N-Acetyl-D-glucosamine(anhydrous)N-Acetylmuramyl-tetrapeptide [periplasm] + H+ [periplasm] → N-Acetyl-D-glucosamine(anhydrous)N-Acetylmuramyl-tetrapeptide [cytosol] + H+ [cytosol]
   Genes: B5M06_RS05445

13. N-Acetyl-D-glucosamine(anhydrous)N-Acetylmuramyl-tetrapeptide amidase (AGM4PA)
   N-Acetyl-D-glucosamine(anhydrous)N-Acetylmuramyl-tetrapeptide + H2O → L-alanine-D-glutamate-meso-2,6-diaminoheptanedioate-D-alanine + N-Acetyl-D-glucosamine(anhydrous)N-Acetylmuramic acid  (cytosol)
   Genes: ampD

14. Tetrapeptide L,D-carboxypeptidase (4PCP)
   L-alanine-D-glutamate-meso-2,6-diaminoheptanedioate-D-alanine + H2O → L-alanine-D-glutamate-meso-2,6-diaminoheptanedioate + D-Alanine  (cytosol)
   Genes: WP_080025299.1

15. UDP-N-acetylmuramate:L-alanyl-gamma-D-glutamyl-meso-diaminopimelate-D-alanine ligase (UM4PL)
   L-alanine-D-glutamate-meso-2,6-diaminoheptanedioate-D-alanine + ATP + UDP-N-acetylmuramate → ADP + H+ + Phosphate + UDP-N-acetylmuramoyl-L-alanyl-D-gamma-glutamyl-meso-2,6-diaminopimelate-D-alanine  (cytosol)
   Genes: mpl

16. UDP-N-acetylmuramoyl-L-alanyl-D-gamma-glutamyl-meso-2,6-diaminopimelate-D-alanine L,D-carboxypeptidase (UM4PCP)
   H2O + UDP-N-acetylmuramoyl-L-alanyl-D-gamma-glutamyl-meso-2,6-diaminopimelate-D-alanine → D-Alanine + UDP-N-acetylmuramoyl-L-alanyl-D-gamma-glutamyl-meso-2,6-diaminopimelate  (cytosol)
   Genes: WP_080025299.1

17. N-Acetyl-D-glucosamine(anhydrous)N-Acetylmuramyl-tetrapeptide L,D-carboxypeptidase (AGM4PCP)
   N-Acetyl-D-glucosamine(anhydrous)N-Acetylmuramyl-tetrapeptide + H2O → D-Alanine + N-Acetyl-D-glucosamine(anhydrous)N-Acetylmuramyl-tripeptide  (cytosol)
   Genes: WP_080025299.1

18. N-Acetyl-D-glucosamine(anhydrous)N-Acetylmuramyl-tripeptide amidase (AGM3PA)
   N-Acetyl-D-glucosamine(anhydrous)N-Acetylmuramyl-tripeptide + H2O → L-alanine-D-glutamate-meso-2,6-diaminoheptanedioate + N-Acetyl-D-glucosamine(anhydrous)N-Acetylmuramic acid  (cytosol)
   Genes: ampD

19. N-Acetyl-D-glucosamine(anhydrous)N-Acetylmuramyl-tripeptide beta -1,4-N-acetylglucosaminidase (AGM3PH)
   N-Acetyl-D-glucosamine(anhydrous)N-Acetylmuramyl-tripeptide + H2O → N-Acetyl-D-glucosamine + 1,6-anhydrous-N-Acetylmuramyl-tripeptide  (cytosol)
   Genes: nagZ

20. Anhydrous-N-Acetylmuramyl-tripeptide amidase (AM3PA)
   1,6-anhydrous-N-Acetylmuramyl-tripeptide + H2O → L-alanine-D-glutamate-meso-2,6-diaminoheptanedioate + 1,6-anhydrous-N-Acetylmuramate  (cytosol)
   Genes: ampD

21. N-Acetyl-D-glucosamine(anhydrous)N-Acetylmuramyl-tetrapeptide beta -1,4-N-acetylglucosaminidase (AGM4PH)
   N-Acetyl-D-glucosamine(anhydrous)N-Acetylmuramyl-tetrapeptide + H2O → N-Acetyl-D-glucosamine + 1,6-anhydrous-N-Acetylmuramyl-tetrapeptide  (cytosol)
   Genes: nagZ

22. Anhydrous-N-Acetylmuramyl-tetrapeptide amidase (AM4PA)
   1,6-anhydrous-N-Acetylmuramyl-tetrapeptide + H2O → L-alanine-D-glutamate-meso-2,6-diaminoheptanedioate-D-alanine + 1,6-anhydrous-N-Acetylmuramate  (cytosol)
   Genes: ampD

23. Anhydrous-N-Acetylmuramyl-tetrapeptide L,D-carboxypeptidase (AM4PCP)
   1,6-anhydrous-N-Acetylmuramyl-tetrapeptide + H2O → D-Alanine + 1,6-anhydrous-N-Acetylmuramyl-tripeptide  (cytosol)
   Genes: WP_080025299.1

24. Murein D,D-endopeptidase (murein4px4p) (periplasm) (MDDEP1pp)
   H2O + Two disacharide linked murein units, tetrapeptide corsslinked tetrapeptide (A2pm->D-ala) (middle of chain) → Two linked disacharide tetrapeptide murein units (uncrosslinked, middle of chain)  (periplasm)
   Genes: pbpG or WP_080025190.1

25. Murein lytic transglycosylase (murein4p4p) (periplasm) (MLTGY1pp)
   Two linked disacharide tetrapeptide murein units (uncrosslinked, middle of chain) → 2 N-Acetyl-D-glucosamine(anhydrous)N-Acetylmuramyl-tetrapeptide  (periplasm)
   Genes: B5M06_RS00795 or mltA or B5M06_RS03415 or mltB or WP_080025202.1

26. Murein L,D-endopeptidase (murein3px3p) (periplasm) (MLDEP1pp)
   H2O + Two disacharide linked murein units, tripeptide crosslinked tripeptide (A2pm->A2pm) (middle of chain) → Two linked disacharide tripeptide murein units (uncrosslinked, middle of chain)  (periplasm)
   Genes: B5M06_RS09075 or B5M06_RS09080 or B5M06_RS05805 or B5M06_RS02200 or WP_077345476.1

27. Murein lytic transglycosylase (murein3p3p) (periplasm) (MLTGY3pp)
   Two linked disacharide tripeptide murein units (uncrosslinked, middle of chain) → 2 N-Acetyl-D-glucosamine(anhydrous)N-Acetylmuramyl-tripeptide  (periplasm)
   Genes: B5M06_RS00795 or mltA or B5M06_RS03415 or mltB or WP_080025202.1

28. N-Acetyl-D-glucosamine(anhydrous)N-Acetylmuramyl-tripeptide amidase (periplasm) (AGM3PApp)
   N-Acetyl-D-glucosamine(anhydrous)N-Acetylmuramyl-tripeptide + H2O → L-alanine-D-glutamate-meso-2,6-diaminoheptanedioate + N-Acetyl-D-glucosamine(anhydrous)N-Acetylmuramic acid  (periplasm)
   Genes: B5M06_RS01385

29. GlcNAc-anhMurNAc tripeptide transport in via proton symport (periplasm) (AGM3Pt2pp)
   N-Acetyl-D-glucosamine(anhydrous)N-Acetylmuramyl-tripeptide [periplasm] + H+ [periplasm] → N-Acetyl-D-glucosamine(anhydrous)N-Acetylmuramyl-tripeptide [cytosol] + H+ [cytosol]
   Genes: B5M06_RS05445

30. Murein L,D-endopeptidase (murein5px3p) (periplasm) (MLDEP2pp)
   H2O + Two disacharide linked murein units, pentapeptide corsslinked tripeptide (A2pm->A2pm) (middle of chain) → Two linked disacharide pentapeptide and tripeptide murein units (uncrosslinked, middle of chain)  (periplasm)
   Genes: B5M06_RS09075 or B5M06_RS09080 or B5M06_RS05805 or B5M06_RS02200 or WP_077345476.1

31. Murein lytic transglycosylase (murein4p3p) (periplasm) (MLTGY2pp)
   Two linked disacharide tetrapeptide and tripeptide murein units (uncrosslinked, middle of chain) → N-Acetyl-D-glucosamine(anhydrous)N-Acetylmuramyl-tripeptide + N-Acetyl-D-glucosamine(anhydrous)N-Acetylmuramyl-tetrapeptide  (periplasm)
   Genes: B5M06_RS00795 or mltA or B5M06_RS03415 or mltB or WP_080025202.1